Kocuria rhizophila FDAARGOS_302

Carbohydrate-active enzymes of this genome, by CAZy family (locus or protein name [GenBank protein]).
Taxonomy ID: 72000
Lineage: cellular organisms; Bacteria; Bacillati; Actinomycetota; Actinomycetes; Micrococcales; Micrococcaceae; Kocuria
Glycoside Hydrolases (GH) in 16 proteins; GlycosylTransferases (GT) in 38 proteins; Carbohydrate Esterases (CE) in 2 proteins; Carbohydrate-Binding Modules (CBM) in 5 proteins

GH2
  CEP81_09640 [ASE12367.1]
GH13
  CEP81_10505 [ASE12384.1]
  CEP81_07260 [ASE11459.1]
  CEP81_10510 (TreS) [ASE12023.1]
  CEP81_04800 (TreY) [AVJ53386.1]
GH15
  CEP81_07415 [AVJ53395.1]
GH23
  CEP81_00585 [ASE10299.1]
GH23+CBM50
  CEP81_11485 [ASE12180.1]
GH25
  CEP81_11235 [ASE12139.1]
GH65
  CEP81_10845 [ASE12076.1]
GH76
  CEP81_06560 [ASE11342.1]
GH77
  CEP81_06285 (MalQ) [AVJ53416.1]
GT2
  CEP81_08580 [ASE11687.1]
  CEP81_11300 [ASE12152.1]
  CEP81_04605 [ASE10997.1]
  CEP81_03600 [ASE10817.1]
  CEP81_03245 [ASE10762.1]
  CEP81_09575 [ASE11867.1]
  CEP81_01205 [ASE10410.1]
  CEP81_03240 [ASE10761.1]
  CEP81_09825 [ASE11910.1]
  CEP81_08260 [AVJ53398.1]
  CEP81_03580 [AVJ53382.1]
  CEP81_01775 [ASE12263.2]
GT4
  CEP81_11280 [ASE12148.1]
  CEP81_01710 [ASE12262.1]
  CEP81_01760 [ASE10505.1]
  CEP81_11265 [ASE12145.1]
  CEP81_09550 [ASE11863.1]
  CEP81_10815 [ASE12071.1]
  CEP81_01490 [ASE10459.1]
  CEP81_00790 [ASE10335.1]
  CEP81_04770 [ASE11026.1]
  CEP81_10335 [ASE12379.1]
  CEP81_09600 [ASE11872.1]
  CEP81_11705 [ASE12219.1]
  CEP81_03610 [ASE10819.2]
  CEP81_01800 [AVJ53415.1]
GT20
  CEP81_10575 [ASE12031.1]
GT25
  CEP81_06650 (fragment) [ASE11359.1]
GT28
  CEP81_00655 (MurG) [ASE10312.1]
GT35
  CEP81_10500 [ASE12022.1]
GT39
  CEP81_11135 [AVJ53410.1]
GT51
  CEP81_05830 [ASE11218.1]
GT119
  CEP81_00650 (FtsW) [ASE10311.1]
  CEP81_09510 [ASE11855.2]
GTnc
  CEP81_01805 [ASE12265.1]
  CEP81_11290 [ASE12150.1]
  CEP81_10325 [ASE12378.1]
  CEP81_01785 [ASE10509.1]
CE14
  CEP81_03985 [ASE10885.1]
  CEP81_11010 (McA) [ASE12105.1]
CBM48+GH13
  CEP81_04805 (GlgX) [ASE11032.1]
  CEP81_10495 (GlgX) [ASE12021.1]
  CEP81_04795 (TreZ) [ASE11031.1]
  CEP81_10515 [ASE12024.1]